Lipoprotein biosynthesis (diacylglyceryl transfer) in Candidatus Termititenax aidoneus

Class: Protein modification. Proteins placed by automatic annotation (unreviewed entries).

Member: phosphatidylglycerol--prolipoprotein diacylglyceryl transferase (EC 2.5.1.145). Genes: lgt (NO1_0316, A0A388T901)
  L-cysteinyl-[prolipoprotein] + a 1,2-diacyl-sn-glycero-3-phospho-(1'-sn-glycerol) = an S-1,2-diacyl-sn-glyceryl-L-cysteinyl-[prolipoprotein] + sn-glycerol 1-phosphate + H(+) [RHEA:56712]
